Pathway: Pinene, camphor and geraniol degradation - Planococcus versutus
KEGG pathway pll00907
Organism: Planococcus versutus (Prokaryotes > Bacteria > Bacilli > Planococcus)
Derived from the reference map by orthology, which does not show that the pathway is active here.
Class: Metabolism > Metabolism of terpenoids and polyketides

## Reactions
3-Hydroxy-3-(4-methylpent-3-en-1-yl)glutaryl-CoA => 7-Methyl-3-oxo-6-octenoyl-CoA. 3-Hydroxy-3-(4-methylpent-3-en-1-yl)glutaryl-CoA <=> 7-Methyl-3-oxo-6-octenoyl-CoA + Acetate (R08090, EC 4.1.3.4). Catalysed by hydroxymethylglutaryl-CoA lyase: I858_004570, I858_013660, I858_009835.
7-Methyl-3-oxo-6-octenoyl-CoA => 5-Methylhex-4-enoyl-CoA. 7-Methyl-3-oxo-6-octenoyl-CoA + CoA <=> 5-Methylhex-4-enoyl-CoA + Acetyl-CoA (R08091, EC 2.3.1.16). Catalysed by acetyl-CoA acyltransferase: I858_005540, I858_002360.
5-Methyl-3-oxo-4-hexenoyl-CoA => 3-Methylcrotonyl-CoA. 5-Methyl-3-oxo-4-hexenoyl-CoA + CoA <=> 3-Methylcrotonyl-CoA + Acetyl-CoA (R08095, EC 2.3.1.16). Catalysed by acetyl-CoA acyltransferase: I858_005540, I858_002360.
